Pyruvate metabolism in Chitinivibrio alkaliphilus ACht1
Subsystem of EMBL GEMs Chitinivibrio alkaliphilus ACht1, a genome-scale metabolic model of Chitinivibrio alkaliphilus ACht1. It holds 11 reactions and 11 genes.
The model file names no subsystems; reactions are grouped by the subsystem or pathway that their identifiers have in BiGG, VMH, KEGG or MetaCyc, so a group may be only a fragment of its pathway.

1. Acetate kinase, EC 2.7.2.15
   Acetate + ATP <=> Acetyl phosphate + ADP  (cytosol)
   Genes: WP_022636332.1 or WP_022636832.1

2. Phosphotransacetylase, EC 2.3.1.8
   Acetyl-CoA + Phosphate <=> Acetyl phosphate + CoA  (cytosol)
   Genes: WP_022637793.1

3. Aldose reductase (acetol)
   Acetol + H+ + NADPH => (S)-Propane-1,2-diol + NADP+  (cytosol)

4. D-lactate dehydrogenase, EC 1.1.1.28
   D-Lactate + NAD+ <=> H+ + NADH + Pyruvate  (cytosol)
   Genes: WP_022637675.1

5. Pyruvate formate lyase, EC 2.3.1.54
   CoA + Pyruvate => Acetyl-CoA + Formate  (cytosol)
   Genes: WP_022637549.1

6. Acetaldehyde dehydrogenase (acetylating), EC 1.2.1.10
   Acetaldehyde + CoA + NAD+ <=> Acetyl-CoA + H+ + NADH  (cytosol)
   Genes: WP_022637548.1

7. Acetaldehyde dehydrogenase
   Acetyl-CoA + 2 H+ + 2 NADH => CoA + Ethanol + 2 NAD+  (cytosol)
   Genes: WP_022637548.1

8. Alcohol dehydrogenase (ethanol), EC 1.1.1.71
   Ethanol + NAD+ <=> Acetaldehyde + H+ + NADH  (cytosol)
   Genes: WP_022636083.1 or WP_022637548.1

9. Alcohol dehydrogenase  reverse rxn  acetaldehyde   ethanol, EC 1.1.1.71
   Acetaldehyde + H+ + NADH => Ethanol + NAD+  (cytosol)
   Genes: WP_022637548.1

10. Pyruvate synthase
   CoA + 2 Flavodoxin semi oxidized + Pyruvate => Acetyl-CoA + CO2 + 2 Flavodoxin reduced + H+  (cytosol)
   Genes: WP_022636160.1

11. Oxaloacetate decarboxylase, EC 4.1.1.3
   H+ + Oxaloacetate => CO2 + Pyruvate  (cytosol)
   Genes: WP_022637391.1 or (WP_022637575.1 and WP_022637576.1)

Genes: WP_022637548.1, WP_022636332.1, WP_022636832.1, WP_022636083.1, WP_022637675.1, WP_022637391.1, WP_022637575.1, WP_022637576.1, WP_022637549.1, WP_022636160.1, WP_022637793.1